A KEGG organism pathway
Organism: Thermococcus siculi (Prokaryotes > Archaea > Methanobacteriota > Thermococcus)
Derived from the reference map by orthology, which does not show that the pathway is active here.

[Reactions]
* 3-Ketoglutaryl-[acp] methyl ester => 3-Hydroxyglutaryl-[acp] methyl ester. 3-Ketoglutaryl-[acp] methyl ester + NADPH + H+ <=> 3-Hydroxyglutaryl-[acp] methyl ester + NADP+ (R10116, EC 1.1.1.100). Catalysed by 3-oxoacyl-[acyl-carrier protein] reductase: A3L11_07035, A3L11_08300, A3L11_09515.
* 3-Ketopimeloyl-[acp] methyl ester => 3-Hydroxypimeloyl-[acp] methyl ester. 3-Ketopimeloyl-[acp] methyl ester + NADPH + H+ <=> 3-Hydroxypimeloyl-[acp] methyl ester + NADP+ (R10120, EC 1.1.1.100). Catalysed by 3-oxoacyl-[acyl-carrier protein] reductase: A3L11_07035, A3L11_08300, A3L11_09515.
* Biotin => Biotinyl-5'-AMP. ATP + Biotin <=> Diphosphate + Biotinyl-5'-AMP (R01074, EC 6.3.4.15). Catalysed by BirA family transcriptional regulator, biotin operon repressor / biotin---[acetyl-CoA-carboxylase] ligase: A3L11_09365.
* Biotinyl-5'-AMP => Holo-[carboxylase]. Biotinyl-5'-AMP + Apo-[carboxylase] <=> AMP + Holo-[carboxylase] (R05145, EC 6.3.4.15). Catalysed by BirA family transcriptional regulator, biotin operon repressor / biotin---[acetyl-CoA-carboxylase] ligase: A3L11_09365.

This pathway is Biotin metabolism - Thermococcus siculi.
KEGG pathway tsl00780
Class: Metabolism > Metabolism of cofactors and vitamins
